Organism: Homo sapiens

Components:
- RPS6 (Small ribosomal subunit protein eS6, UniProt P62753)
- THAP3 (THAP domain-containing protein 3, UniProt Q8WTV1)

hu.MAP: huMAP3_03991.1
Evidence: machine learning method evidence used in automatic assertion (ECO:0008004)

Complex: Predicted complex RPS6-THAP3
Complex Portal accession: CPX-25314